L-proline degradation into L-glutamate in Bombella intestini

Class: Amino-acid degradation. Proteins placed by automatic annotation (unreviewed entries).

Sub-pathway: L-glutamate from L-proline
Step 2 of 2: L-glutamate gamma-semialdehyde dehydrogenase (EC 1.2.1.88); proline dehydrogenase (EC 1.5.5.2). Genes: putA (AL01_09120, A0A1S8GN59)
  L-glutamate 5-semialdehyde + NAD(+) + H2O = L-glutamate + NADH + 2 H(+) [RHEA:30235]
  L-proline + a quinone = (S)-1-pyrroline-5-carboxylate + a quinol + H(+) [RHEA:23784]
